Organism: Mycobacterium simiae. Proteins placed by automatic annotation (unreviewed entries).

Member: glucose-1-phosphate adenylyltransferase (EC 2.7.7.27). Genes: glgC (B5M45_05175, A0A1X0YDS3), glgC (F0Q45_09055, A0A5B1BRZ5)
  alpha-D-glucose 1-phosphate + ATP + H(+) = ADP-alpha-D-glucose + diphosphate [RHEA:12120]
Member: maltokinase (EC 2.7.1.175). Genes: B5M45_14595 (A0A1X0Y4Z0), F0Q45_16175 (A0A5B1BLI0)
  D-maltose + ATP = alpha-maltose 1-phosphate + ADP + H(+) [RHEA:31915]
Member: starch synthase (maltosyl-transferring) (EC 2.4.99.16). Genes: glgE (B5M45_04435, A0A1X0YF72), glgE (F0Q45_09640, A0A5B1BRM6)
  alpha-maltose 1-phosphate + [(1->4)-alpha-D-glucosyl](n) = [(1->4)-alpha-D-glucosyl](n+2) + phosphate [RHEA:42692]
Other members. Genes: glgB (B5M45_04440, A0A1X0YF93), glgB (F0Q45_09645, A0A5B1BPQ9)

Pathway: glycogen biosynthesis (glycan biosynthesis) in Mycobacterium simiae.
